Myo-inositol biosynthesis in Lichtheimia corymbifera JMRC:FSU:9682

Class: Polyol metabolism. Proteins placed by automatic annotation (unreviewed entries).

Sub-pathway: myo-inositol from D-glucose 6-phosphate
Step 1 of 2: inositol-3-phosphate synthase (EC 5.5.1.4). Genes: LCOR_08747.1 (A0A068S6C6)
  D-glucose 6-phosphate = 1D-myo-inositol 3-phosphate [RHEA:10716]
Step 2 of 2: inositol-phosphate phosphatase (EC 3.1.3.25). Genes: LCOR_10036.1 (A0A068SA90)
  a myo-inositol phosphate + H2O = myo-inositol + phosphate [RHEA:24056]
